# Cell cycle organisation > organellar DNA replication > genome stability maintenance > RecA-activity modulator (RecX)

Organism: Oryza alta
Source: MapMan bin assignment (PLAZA 5.0)

Genes assigned to this bin (1):
- GWHGAZTO045995

Identifier: 13.5.8.3
Parent bin: Cell cycle organisation > organellar DNA replication > genome stability maintenance
